EMBL GEMs Candidimonas nitroreducens SC 089: Valine, leucine, and isoleucine metabolism
Organism: Candidimonas nitroreducens SC 089
18 reactions and 33 genes.
The model file names no subsystems; reactions are grouped by the subsystem or pathway that their identifiers have in BiGG, VMH, KEGG or MetaCyc, so a group may be only a fragment of its pathway.

reaction | equation | compartment | EC | gene rule | PMID
3HBCOAHL: 3-hydroxyisobutyryl-CoA hydrolase | H2O + (S)-3-Hydroxyisobutyryl-CoA => Coenzyme A + H+ + 3-Hydroxy-2-methylpropanoate | cytosol | 3.1.2.4 | WP_088601342.1 or WP_088603152.1 | -
HIBDkt: 3-hydroxyisobutyrate dehydrogenase | Nicotinamide adenine dinucleotide + 3-Hydroxy-2-methylpropanoate => H+ + Nicotinamide adenine dinucleotide - reduced + (S)-Methylmalonate semialdehyde | cytosol | 1.1.1.35 | WP_088601620.1 or WP_088605971.1 | -
ACLS: Acetolactate synthase | H+ + 2 Pyruvate => (S)-2-Acetolactate + CO2 | cytosol | 2.2.1.6 | WP_088602705.1 or WP_088605030.1 or (WP_088604783.1 and WP_088604784.1) | -
KARA1: Ketol-acid reductoisomerase (2,3-dihydroxy-3-methylbutanoate) | (R)-2,3-Dihydroxy-3-methylbutanoate + Nicotinamide adenine dinucleotide phosphate <=> (S)-2-Acetolactate + H+ + Nicotinamide adenine dinucleotide phosphate - reduced | cytosol | 1.1.1.86 | WP_088604782.1 | -
ACOADH2: Acyl CoA dehydrogenase  isobutyryl CoA | O2 + 2 Isobutyryl-CoA => 2 H2O + 2 2-Methylprop-2-enoyl-CoA | cytosol | 1.3.99.2 | WP_088603433.1 | -
DHAD1: Dihydroxy-acid dehydratase (2,3-dihydroxy-3-methylbutanoate) | (R)-2,3-Dihydroxy-3-methylbutanoate => 3-Methyl-2-oxobutanoate + H2O | cytosol | 4.2.1.9 | WP_088601319.1 or WP_088602285.1 or WP_088602319.1 or WP_088602442.1 or WP_088602979.1 or WP_088603141.1 or WP_088604909.1 | -
IPPS: 2-isopropylmalate synthase | 3-Methyl-2-oxobutanoate + Acetyl-CoA + H2O => 3-Carboxy-3-hydroxy-4-methylpentanoate + Coenzyme A + H+ | cytosol | 2.3.3.13 | WP_088602070.1 | -
IPPMIb: 2-isopropylmalate hydratase | 2-Isopropylmaleate + H2O <=> 3-Carboxy-3-hydroxy-4-methylpentanoate | cytosol | 4.2.1.33 | WP_088605648.1 or (WP_088602127.1 and WP_088602541.1) or (WP_088602127.1 and WP_088602801.1) or (WP_088602561.1 and WP_088604912.1) or (WP_088602801.1 and WP_088603205.1) or (WP_088603204.1 and WP_088604911.1) or (WP_088604911.1 and WP_088604912.1) or (WP_088605648.1 and WP_088605649.1) | -
VALTA: Valine transaminase | 2-Oxoglutarate + L-Valine <=> 3-Methyl-2-oxobutanoate + L-Glutamate | cytosol | 2.6.1.6 | WP_088602842.1 | -
ILETA: Isoleucine transaminase | 2-Oxoglutarate + L-Isoleucine <=> (S)-3-Methyl-2-oxopentanoate + L-Glutamate | cytosol | 2.6.1.42 | WP_088602842.1 | -
LEUTAi: Leucine transaminase (irreversible) | 4-Methyl-2-oxopentanoate + L-Glutamate => 2-Oxoglutarate + L-Leucine | cytosol | 2.6.1.67 | WP_088602080.1 or WP_088602842.1 | -
IPMD: 3-isopropylmalate dehydrogenase | 3-Carboxy-2-hydroxy-4-methylpentanoate + Nicotinamide adenine dinucleotide => 3-Carboxy-4-methyl-2-oxopentanoate + H+ + Nicotinamide adenine dinucleotide - reduced | cytosol | 1.1.1.85 | WP_088605650.1 | -
OMCDC: 2-Oxo-4-methyl-3-carboxypentanoate decarboxylation | 3-Carboxy-4-methyl-2-oxopentanoate + H+ => 4-Methyl-2-oxopentanoate + CO2 | cytosol | 1.1.1.85 | none (spontaneous) | -
IPPMIa: 3-isopropylmalate dehydratase | 3-Carboxy-2-hydroxy-4-methylpentanoate <=> 2-Isopropylmaleate + H2O | cytosol | 4.2.1.33 | WP_088605648.1 or (WP_088602127.1 and WP_088602541.1) or (WP_088602127.1 and WP_088602801.1) or (WP_088602561.1 and WP_088604912.1) or (WP_088602801.1 and WP_088603205.1) or (WP_088603204.1 and WP_088604911.1) or (WP_088604911.1 and WP_088604912.1) or (WP_088605648.1 and WP_088605649.1) | -
THRD_L: L-threonine deaminase | L-Threonine => 2-Oxobutanoate + Ammonium | cytosol | 4.3.1.19 | WP_088603760.1 or WP_088605015.1 | -
ACHBS: 2-aceto-2-hydroxybutanoate synthase | 2-Oxobutanoate + H+ + Pyruvate => (S)-2-Aceto-2-hydroxybutanoate + CO2 | cytosol | 2.2.1.6 | WP_088604783.1 and WP_088604784.1 | -
KARA2: Ketol-acid reductoisomerase (2-Acetolactate) | (S)-2-Aceto-2-hydroxybutanoate + H+ + Nicotinamide adenine dinucleotide phosphate - reduced <=> (R)-2,3-Dihydroxy-3-methylpentanoate + Nicotinamide adenine dinucleotide phosphate | cytosol | 1.1.1.86 | WP_088604782.1 | -
DHAD2: Dihydroxy-acid dehydratase (2,3-dihydroxy-3-methylpentanoate) | (R)-2,3-Dihydroxy-3-methylpentanoate => (S)-3-Methyl-2-oxopentanoate + H2O | cytosol | 4.2.1.9 | WP_088602285.1 or WP_088602319.1 or WP_088602442.1 or WP_088602979.1 or WP_088603141.1 or WP_088604909.1 | -